Mycoplasmopsis synoviae FJ-01
=============================

Carbohydrate-active enzymes of this genome, by CAZy family (locus or protein name [GenBank protein]).
Taxonomy ID: 2109
Lineage: cellular organisms; Bacteria; Bacillati; Mycoplasmatota; Mycoplasmoidales; Metamycoplasmataceae; Mycoplasmopsis
Glycoside Hydrolases (GH) in 3 proteins

GH13 (1): KXD88_00520 [QXV99576.1]
GH33 (1): KXD88_01045 [QXV99664.1]
GH65 (1): KXD88_00515 [QXV99575.1]